Organism: Canis lupus familiaris

Ligands in cell-cell communication lists:
IL1F10: listed by ConnectomeDB2025; inferred from the human pair; PMID 22315422, 26892022
IL36B: listed by ConnectomeDB2025; inferred from the human pair; PMID 14734551, 30452921
IL36G: listed by ConnectomeDB2025; inferred from the human pair; PMID 11466363, 14734551, 29180446
IL36RN: listed by ConnectomeDB2025; inferred from the human pair; PMID 22315422

Receptor: IL1RL2